Valine, leucine and isoleucine biosynthesis - Streptococcus mitis
KEGG pathway smb00290
Organism: Streptococcus mitis (Prokaryotes > Bacteria > Bacilli > Streptococcus)
Derived from the reference map by orthology, which does not show that the pathway is active here.
Class: Metabolism > Amino acid metabolism

## Valine/isoleucine biosynthesis, pyruvate => valine / 2-oxobutanoate => isoleucine (module M00019, complete in this genome)
1) Pyruvate => (S)-2-Acetolactate. (S)-2-Acetolactate + CO2 <=> 2 Pyruvate (R00226, EC 2.2.1.6). Catalysed by acetolactate synthase I/II/III large subunit: ilvB (smi_1825); acetolactate synthase I/III small subunit: ilvN (smi_1824).
2) (S)-2-Acetolactate <=> 3-Hydroxy-3-methyl-2-oxobutanoic acid (R05071, EC 1.1.1.86). Catalysed by ketol-acid reductoisomerase: ilvC (smi_1823).
3) 3-Hydroxy-3-methyl-2-oxobutanoic acid <=> (R)-2,3-Dihydroxy-3-methylbutanoate. (R)-2,3-Dihydroxy-3-methylbutanoate + NADP+ <=> 3-Hydroxy-3-methyl-2-oxobutanoic acid + NADPH + H+ (R04440, EC 1.1.1.86). Catalysed by ketol-acid reductoisomerase: ilvC.
  Alternative to steps 2-3: (S)-2-Acetolactate => (R)-2,3-Dihydroxy-3-methylbutanoate. (R)-2,3-Dihydroxy-3-methylbutanoate + NADP+ <=> (S)-2-Acetolactate + NADPH + H+ (R04439, EC 1.1.1.86). Catalysed by ketol-acid reductoisomerase: ilvC.
4) (R)-2,3-Dihydroxy-3-methylbutanoate => 3-Methyl-2-oxobutanoic acid. (R)-2,3-Dihydroxy-3-methylbutanoate <=> 3-Methyl-2-oxobutanoic acid + H2O (R04441, EC 4.2.1.9). Catalysed by dihydroxy-acid dehydratase: ilvD (smi_0113).
5) 3-Methyl-2-oxobutanoic acid => L-Valine. L-Valine + 2-Oxoglutarate <=> 3-Methyl-2-oxobutanoic acid + L-Glutamate (R01214, EC 2.6.1.42). Catalysed by branched-chain amino acid aminotransferase: ilvE (smi_0906).
6) New starting compound: 2-Oxobutanoate => (S)-2-Aceto-2-hydroxybutanoate. Pyruvate + 2-Oxobutanoate <=> (S)-2-Aceto-2-hydroxybutanoate + CO2 (R08648, EC 2.2.1.6). Catalysed by acetolactate synthase I/II/III large subunit: ilvB; acetolactate synthase I/III small subunit: ilvN.
7) (S)-2-Aceto-2-hydroxybutanoate <=> (R)-3-Hydroxy-3-methyl-2-oxopentanoate (R05069, EC 1.1.1.86). Catalysed by ketol-acid reductoisomerase: ilvC.
8) (R)-3-Hydroxy-3-methyl-2-oxopentanoate <=> (R)-2,3-Dihydroxy-3-methylpentanoate. (R)-2,3-Dihydroxy-3-methylpentanoate + NADP+ <=> (R)-3-Hydroxy-3-methyl-2-oxopentanoate + NADPH + H+ (R05068, EC 1.1.1.86). Catalysed by ketol-acid reductoisomerase: ilvC.
9) (R)-2,3-Dihydroxy-3-methylpentanoate => (S)-3-Methyl-2-oxopentanoic acid. (R)-2,3-Dihydroxy-3-methylpentanoate <=> (S)-3-Methyl-2-oxopentanoic acid + H2O (R05070, EC 4.2.1.9). Catalysed by dihydroxy-acid dehydratase: ilvD.
10) (S)-3-Methyl-2-oxopentanoic acid => L-Isoleucine. L-Isoleucine + 2-Oxoglutarate <=> (S)-3-Methyl-2-oxopentanoic acid + L-Glutamate (R02199, EC 2.6.1.42). Catalysed by branched-chain amino acid aminotransferase: ilvE.

## Leucine biosynthesis, 2-oxoisovalerate => 2-oxoisocaproate (module M00432, complete in this genome)
1) 3-Methyl-2-oxobutanoic acid + Acetyl-CoA => alpha-Isopropylmalate. alpha-Isopropylmalate + CoA <=> Acetyl-CoA + 3-Methyl-2-oxobutanoic acid + H2O (R01213, EC 2.3.3.13). Catalysed by 2-isopropylmalate synthase: leuA (smi_1218).
2) alpha-Isopropylmalate <=> (2R,3S)-3-Isopropylmalate. alpha-Isopropylmalate <=> 2-Isopropylmaleate + H2O (R03968, EC 4.2.1.33). Catalysed by 3-isopropylmalate/(R)-2-methylmalate dehydratase large subunit: leuC (smi_1215); 3-isopropylmalate/(R)-2-methylmalate dehydratase small subunit: leuD (smi_1214). Then: (2R,3S)-3-Isopropylmalate <=> 2-Isopropylmaleate + H2O (R04001, EC 4.2.1.33). Catalysed by 3-isopropylmalate/(R)-2-methylmalate dehydratase large subunit: leuC; 3-isopropylmalate/(R)-2-methylmalate dehydratase small subunit: leuD.
3) (2R,3S)-3-Isopropylmalate => 4-Methyl-2-oxopentanoate. (2R,3S)-3-Isopropylmalate + NAD+ <=> (2S)-2-Isopropyl-3-oxosuccinate + NADH + H+ (R04426, EC 1.1.1.85). Catalysed by 3-isopropylmalate dehydrogenase: leuB (smi_1217). Then: 4-Methyl-2-oxopentanoate + CO2 <=> (2S)-2-Isopropyl-3-oxosuccinate (R01652). Non-enzymatic.

## Isoleucine biosynthesis, pyruvate => 2-oxobutanoate (module M00535, partly present)
1) Pyruvate => (R)-2-Methylmalate. Reaction R07399. No gene is listed for this step.
2) (R)-2-Methylmalate => 2-Methylmaleate. (R)-2-Methylmalate <=> 2-Methylmaleate + H2O (R03896, EC 4.2.1.35). Catalysed by 3-isopropylmalate/(R)-2-methylmalate dehydratase large subunit: leuC; 3-isopropylmalate/(R)-2-methylmalate dehydratase small subunit: leuD.
3) 2-Methylmaleate => D-erythro-3-Methylmalate. 2-Methylmaleate + H2O <=> D-erythro-3-Methylmalate (R03898, EC 4.2.1.35). Catalysed by 3-isopropylmalate/(R)-2-methylmalate dehydratase large subunit: leuC; 3-isopropylmalate/(R)-2-methylmalate dehydratase small subunit: leuD.
4) D-erythro-3-Methylmalate => 2-Oxobutanoate. 2-Oxobutanoate + CO2 + NADH + H+ <=> D-erythro-3-Methylmalate + NAD+ (R00994, EC 1.1.1.85). Catalysed by 3-isopropylmalate dehydrogenase: leuB.

## Further reactions
  L-Threonine => 2-Oxobutanoate. L-Threonine <=> 2-Oxobutanoate + Ammonia (R00996, EC 4.3.1.19). Catalysed by threonine dehydratase: ilvA (smi_1822).
  3-Methyl-2-oxobutanoic acid <=> L-Valine. L-Valine + Pyruvate <=> 3-Methyl-2-oxobutanoic acid + L-Alanine (R01215, EC 2.6.1.66). Catalysed by alanine-synthesizing transaminase: aspC2 (smi_0289).
  L-Leucine <=> 4-Methyl-2-oxopentanoate. L-Leucine + 2-Oxoglutarate <=> 4-Methyl-2-oxopentanoate + L-Glutamate (R01090, EC 2.6.1.42). Catalysed by branched-chain amino acid aminotransferase: ilvE.

## Modules complete in this genome
  Valine/isoleucine biosynthesis, pyruvate => valine / 2-oxobutanoate => isoleucine (M00019)
  Isoleucine biosynthesis, threonine => 2-oxobutanoate => isoleucine (M00570)
  Leucine biosynthesis, 2-oxoisovalerate => 2-oxoisocaproate (M00432)
